L-serine biosynthesis in Breznakibacter xylanolyticus

Class: Amino-acid biosynthesis. Proteins placed by automatic annotation (unreviewed entries).

Sub-pathway: L-serine from 3-phospho-D-glycerate
Step 2 of 3: phosphoserine transaminase (EC 2.6.1.52). Genes: serC (LX69_00372, A0A2W7NIY6)
  O-phospho-L-serine + 2-oxoglutarate = 3-phosphooxypyruvate + L-glutamate [RHEA:14329]
  4-(phosphooxy)-L-threonine + 2-oxoglutarate = (R)-3-hydroxy-2-oxo-4-phosphooxybutanoate + L-glutamate [RHEA:16573]
Step 3 of 3: phosphoserine phosphatase (EC 3.1.3.3). Genes: LX69_02649 (A0A2W7N084)
  O-phospho-D-serine + H2O = D-serine + phosphate [RHEA:24873]
  O-phospho-L-serine + H2O = L-serine + phosphate [RHEA:21208]
